Organism: Brachypodium distachyon
Source: BrachyCyc Gramene table (computationally predicted pathway/genome database)

Reaction steps:
1. 5-phospho-α-D-ribose 1-diphosphate + L-glutamine + H2O => 5-phospho-β-D-ribosylamine + diphosphate + L-glutamate (EC 2.4.2.14)
   enzyme: amidophosphoribosyltransferase activity, encoded by BRADI2G24360, BRADI2G56470
2. 5-phospho-β-D-ribosylamine + ATP + glycine => H+ + ADP + phosphate + N1-(5-phospho-β-D-ribosyl)glycinamide (EC 6.3.4.13)
   enzyme: unnamed (annotated "purine base biosynthetic process"), encoded by BRADI2G16170, BRADI4G21820
3. an N10-formyltetrahydrofolate + N1-(5-phospho-β-D-ribosyl)glycinamide => a tetrahydrofolate + N2-formyl-N1-(5-phospho-β-D-ribosyl)glycinamide + H+ (EC 2.1.2.2)
   enzyme: phosphoribosylglycinamide formyltransferase activity, encoded by BRADI3G39640, BRADI5G10310
   enzyme: formyltetrahydrofolate deformylase activity, encoded by BRADI1G78480
   enzyme: methionyl-tRNA formyltransferase activity, encoded by BRADI2G46860
4. ATP + N2-formyl-N1-(5-phospho-β-D-ribosyl)glycinamide + L-glutamine + H2O => H+ + L-glutamate + ADP + phosphate + 2-(formamido)-N1-(5-phospho-β-D-ribosyl)acetamidine (EC 6.3.5.3)
   enzyme: phosphoribosylformylglycinamidine synthase activity, encoded by BRADI5G13190, BRADI1G32100
   enzyme: catalytic activity, encoded by BRADI3G28650, BRADI3G28640
5. ATP + 2-(formamido)-N1-(5-phospho-β-D-ribosyl)acetamidine => H+ + ADP + phosphate + 5-amino-1-(5-phospho-β-D-ribosyl)imidazole (EC 6.3.3.1)
   enzyme: phosphoribosylformylglycinamidine cyclo-ligase activity, encoded by BRADI1G02990

Genes (13): BRADI2G24360, BRADI2G56470, BRADI2G16170, BRADI4G21820, BRADI3G39640, BRADI1G78480, BRADI2G46860, BRADI5G10310, BRADI5G13190, BRADI1G32100, BRADI3G28650, BRADI3G28640, BRADI1G02990

The pathway described above is: 5-aminoimidazole ribonucleotide biosynthesis I

Identifier: PWY-6121
Pathway class: 5-Aminoimidazole Ribonucleotide Biosynthesis
Part of: superpathway of 5-aminoimidazole ribonucleotide biosynthesis; purine nucleotides de novo biosynthesis II
Linked pathways: glycine -> glycine biosynthesis I; 5-amino-1-(5-phospho-β-D-ribosyl)imidazole -> inosine-5'-phosphate biosynthesis I
Evidence in the reference record: experimental

Summary (from the reference record of this pathway):
5-amino-1-(5-phospho-β-D-ribosyl)imidazole (AIR) is a key intermediate in the biosynthesis of purine nocleotides and thiamine. It is synthesized from 5-phospho-α-D-ribose 1-diphosphate (PRPP) in 5 steps, catalyzed by the enzymes amidophosphoribosyl transferase, phosphoribosylamine-glycine ligase, phosphoribosylglycinamide formyltransferase, phosphoribosylformylglycinamide synthetase and phosphoribosylformylglycinamide cyclo-ligase. The pathway is highly conserved among organisms, but its regulation and the organization of the genes encoding the enzymes vary. Regulation of the pathway has been well studied in microbes such as Escherichia coli, Bacillus subtilis and Saccharomyces cerevisiae, but little is known about its regulation in higher eukaryotes [PMID 8938402]. Some organisms, such as the mycoplasmas, do not biosynthesize purine and pyrimidine bases de novo and must rely on salvage pathways [PMID 11737647].
